EMBL GEMs Gloeobacter kilaueensis JS1: genome-scale metabolic model of Gloeobacter kilaueensis JS1
Built automatically with CarveMe from the RefSeq genome (Machado et al. 2018, PMID 30192979).

The model has 1383 reactions, 1048 metabolites and 631 genes. Metabolites by compartment: cytosol 750, periplasm 162, extracellular space 136.
The model file names no subsystems; reactions are grouped by the subsystem or pathway that their identifiers have in BiGG, VMH, KEGG or MetaCyc, so a group may be only a fragment of its pathway.

Subsystems (reactions, genes):
- Exchange and demand reactions: 140, 0
- Cofactor and Prosthetic Group Biosynthesis: 108, 91
- Cell Envelope Biosynthesis: 106, 38
- Transport, Inner Membrane: 102, 37
- Glycerophospholipid metabolism: 101, 13
- Nucleotide Salvage Pathway: 78, 46
- Alternate Carbon Metabolism: 77, 57
- Transport, Outer Membrane Porin: 68, 2
- Transport: 53, 29
- Inorganic Ion Transport and Metabolism: 31, 36
- Arginine and proline metabolism: 28, 22
- Transport, extracellular: 27, 14
- Membrane Lipid Metabolism: 26, 8
- Murein Recycling: 23, 20
- Purine and Pyrimidine Biosynthesis: 23, 23
- Glycolysis / Gluconeogenesis: 23, 29
- Tyrosine, Tryptophan, and Phenylalanine Metabolism: 18, 27
- Valine, leucine, and isoleucine metabolism: 16, 15
- Reactions with no subsystem: 15, 11
- Folate Metabolism: 14, 14
- Histidine metabolism: 13, 11
- Cysteine Metabolism: 12, 15
- Threonine and Lysine Metabolism: 12, 15
- Pentose phosphate pathway: 12, 16
- Pyruvate metabolism: 11, 10
- Membrane Metabolism: 10, 5
- Glycine and Serine Metabolism: 9, 9
- Methionine Metabolism: 9, 6
- PHAs Metabolism: 8, 1
- Transport, Outer Membrane: 8, 2
- Oxidative Phosphorylation: 8, 13
- Aromatic Compound degradation: 7, 0
- Vitamins and Cofactor Biosynthesis: 7, 5
- Phosphate and sulfur: 7, 1
- Nitrogen metabolism: 7, 5
- Methylglyoxal Metabolism: 6, 10
- Murein Biosynthesis: 6, 2
- Citric Acid Cycle: 5, 3
- Alanine and Aspartate Metabolism: 5, 7
- 4 hydroxyphenylacetate catabolism: 4, 2
- Carbohydrates and related molecules: 4, 1
- Sulfur metabolism: 4, 3
- Aromatic Compounds Degradation, B Ketoadipate pathway: 4, 2
- Terpenoid backbone biosynthesis: 4, 2
- Amino acids and related molecules: 4, 2
- Anaplerotic Reactions: 4, 4
- Riboflavin metabolism: 3, 3
- Other Amino Acid Metabolism: 3, 2
- Membrane bioenergetics: 3, 1
- Pyrimidine metabolism: 3, 3
- Folate biosynthesis: 3, 2
- Fatty acid activation: 3, 4
- Fructose and mannose metabolism: 3, 7
- Glutamate metabolism: 3, 3
- Glucan Metabolism: 3, 1
- Glyoxylate and dicarboxylate metabolism: 3, 7
- Glutathione metabolism: 3, 3
- Glycine, serine, alanine, and threonine metabolism: 3, 2
- Tyrosine metabolism: 2, 1
- Fatty Acid Degradation: 2, 4
- Nucleotide Metabolism: 2, 2
- Nucleotides: 2, 2
- Thiamine metabolism: 2, 1
- Glycerolipid metabolism: 2, 4
- Redox Metabolism: 2, 2
- Glycine, serine and threonine metabolism: 2, 3
- Butanoate metabolism: 2, 3
- Cellulose Metabolism: 2, 1
- cyanophycin metabolism: 2, 2
- Secondary transporters: 2, 0
- Lysine metabolism: 2, 0
- Polyprenyl Metabolism: 2, 1
- Fatty Acid Metabolism: 2, 0
- Galactose metabolism: 2, 0
- Glyoxylate Metabolism: 2, 4
- Putative Transporters: 2, 1
- Central Metabolism: 2, 3
- Photosynthesis: 2, 4
- NAD Metabolism: 2, 2
- Biomass and maintenance functions: 2, 3
- Amino Acid Metabolism: 2, 3
- Gluconeogenesis: 2, 2
- Respiration: 2, 2
- Pentose and glucuronate interconversions: 2, 2
- Glycogen and sucrose metabolism: 2, 2
- 1 2 Propanediol Catabolism: 1, 0
- Urea cycle and metabolism of amino groups: 1, 1
- Carbohydrate Metabolism: 1, 0
- Alternate Carbon and Nitrogen source, Amines and Polyamines Metabolism: 1, 1
- Fatty acid synthesis: 1, 0
- Energy Metabolism: 1, 0
- Citrate cycle (TCA cycle): 1, 1
- Starch and sucrose metabolism: 1, 1
- Inositol phosphate metabolism: 1, 1
- Wood Ljungadhl Pathway: 1, 0
- Purine metabolism: 1, 1
- Aromatic Acid Breakdown: 1, 1
- TCA cycle: 1, 3
- Nucleotides and nucleic acids: 1, 1
- Calvin cycle/Pentose phosphate pathway: 1, 1
- Starch metabolism: 1, 1
- Vitamin B6 metabolism: 1, 1
- Raffinose Metabolism: 1, 1
- Alternate Carbon source: 1, 1
- Carbon fixation: 1, 2
- Alanine, aspartate and glutamate metabolism: 1, 0
- Sulfur Cysteine and methionine metabolism: 1, 1
- Cofactor and Prosthetic Group Metabolism: 1, 1
- ATP-driven transport: 1, 5
- Tryptophan metabolism: 1, 0
- Aminosugar metabolism: 1, 2

Biomass reaction Biomass reaction: 0.000215957 10-Formyltetrahydrofolate + 0.497466 L-Alanine + 0.000215957 S-Adenosyl-L-methionine + 0.286451 L-Arginine + 0.233442 L-Asparagine + 0.233442 L-Aspartate + 52.4155 ATP + 0.00504062 Calcium + 0.00504062 Chloride + 0.000557809 Coenzyme A + 9.68419e-05 Co2+ + 0.129292 CTP + 0.000686609 Cu2+ + 0.0886878 L-Cysteine + 0.0253397 DATP + 0.0261638 DCTP + 0.0261638 DGTP + 0.0253397 DTTP + 0.000215957 Flavin adenine dinucleotide oxidized + 0.00650293 Fe2+ + 0.00756142 Fe3+ + 0.254849 L-Glutamine + 0.254849 L-Glutamate + 0.59329 Glycine + 0.208303 GTP + 47.0666 H2O + 0.0917461 L-Histidine + 0.281354 L-Isoleucine + 0.189029 Potassium + 0.436303 L-Leucine + 0.332324 L-Lysine + 0.148832 L-Methionine + 0.00840103 Magnesium + 0.000215957 5,10-Methylenetetrahydrofolate + 0.000669178 Mn2+ + 9.68419e-05 Menaquinol 8 + 0.00177318 Nicotinamide adenine dinucleotide + 0.000432883 Nicotinamide adenine dinucleotide phosphate + 0.179414 L-Phenylalanine + 0.214074 L-Proline + 0.000215957 Pyridoxal 5'-phosphate + 0.000215957 Riboflavin + 0.208977 L-Serine + 0.004201 Sulfate + 0.000215957 5,6,7,8-Tetrahydrofolate + 0.000215957 Thiamine diphosphate + 0.245675 L-Threonine + 0.0550478 L-Tryptophan + 0.133541 L-Tyrosine + 0.0968419 Undecaprenyl-diphospho-N-acetylmuramoyl-(N-acetylglucosamine)-L-ala-D-glu-meso-2,6-diaminopimeloyl-D-ala-D-ala + 0.139553 UTP + 0.409798 L-Valine + 0.000330231 Zinc => 52.2462 ADP + 52.2462 H+ + 52.242 Phosphate + 0.749462 Diphosphate